AGORA2 Parvimonas micra ATCC 33270: Cholesterol metabolism
Organism: Parvimonas micra ATCC 33270
3 reactions and 1 gene.
Reactions are grouped by the subsystem they have in other AGORA2 strains.

1. Dimethylallyltranstransferase, EC 2.5.1.1
   Dimethylallyl diphosphate + Isopentenyl diphosphate → Geranyl diphosphate + Diphosphate  (cytoplasm)

2. Geranyltranstransferase, EC 2.5.1.10
   Geranyl diphosphate + Isopentenyl diphosphate → Farnesyl diphosphate + Diphosphate  (cytoplasm)

3. Farnesyltranstransferase, EC 2.5.1.29
   Farnesyl diphosphate + Isopentenyl diphosphate → 2-trans,6-trans,10-trans-geranylgeranyl diphosphate(3-) + Diphosphate  (cytoplasm)
   Genes: 411465.1.peg.1292